Plasma protease C1 inhibitor (Factor XIIa inhibitor, UniProt P50448)

Organism: Bos taurus

Function
May play a potentially crucial role in regulating important physiological pathways including complement activation, blood coagulation, fibrinolysis and the generation of kinins.

Regulation
Plasma protease C1 inhibitor activates (+) C1q Complex